Organism: Mus musculus (translated from human by orthology)
Evidence: text mining, prediction, high-throughput screens or automatic expansion of pathway diagrams; not curated as such by hand

Text-mined or predicted regulation:
1. Egf (Pro-epidermal growth factor) acts on [this gene product] [BEL-Large-Corpus; PMID 17081983]
2. Transcription factors without a cited paper, each regulates transcription of [this gene product]: Gabpa [ENCODE-proximal]; Zbtb11 [ReMap, DoRothEA confidence D]

Target: Nol12
Identifier: Q8BG17
Protein name: Nucleolar protein 12